A KEGG organism pathway
Organism: Bacillus selenitireducens (Prokaryotes > Bacteria > Bacilli > Salisediminibacterium)
Projected from a reference pathway through KEGG orthologs, so not all of it need apply to this organism.

[Reactions]
* Chloroacetaldehyde => Chloroacetic acid. Chloroacetaldehyde + NAD+ + H2O <=> Chloroacetic acid + NADH + H+ (R05286, EC 1.2.1.3). Catalysed by aldehyde dehydrogenase (NAD+): Bsel_2781.
* trans-3-Chloro-2-propene-1-ol => trans-3-Chloroallyl aldehyde. trans-3-Chloro-2-propene-1-ol + NAD+ <=> trans-3-Chloroallyl aldehyde + NADH + H+ (R05233, EC 1.1.1.1). Catalysed by acetaldehyde dehydrogenase / alcohol dehydrogenase: Bsel_1978.
* trans-3-Chloroallyl aldehyde => trans-3-Chloroacrylic acid. trans-3-Chloroallyl aldehyde + H2O <=> trans-3-Chloroacrylic acid + 2 H+ (R05237, EC 1.2.1.3). Catalysed by aldehyde dehydrogenase (NAD+): Bsel_2781.
* cis-3-Chloro-2-propene-1-ol => cis-3-Chloroallyl aldehyde. cis-3-Chloro-2-propene-1-ol + NAD+ <=> cis-3-Chloroallyl aldehyde + NADH + H+ (R05234, EC 1.1.1.1). Catalysed by acetaldehyde dehydrogenase / alcohol dehydrogenase: Bsel_1978.
* cis-3-Chloroallyl aldehyde => cis-3-Chloroacrylic acid. cis-3-Chloroallyl aldehyde + H2O <=> cis-3-Chloroacrylic acid + 2 H+ (R05238, EC 1.2.1.3). Catalysed by aldehyde dehydrogenase (NAD+): Bsel_2781.

Name of this pathway: Chloroalkane and chloroalkene degradation - Bacillus selenitireducens
KEGG pathway bse00625
Class: Metabolism > Xenobiotics biodegradation and metabolism
